Protein translocation > chloroplast > thylakoid membrane SRP insertion system > SRP43-SRP54 transit complex > component *(cpSRP54)
Solanum tuberosum, MapMan bin assignment (Mercator4 v7, UniTato)

Identifier: 23.1.7.3.2
Parent bin: Protein translocation > chloroplast > thylakoid membrane SRP insertion system > SRP43-SRP54 transit complex

Genes assigned to this bin (1):
- Soltu.DM.09G003090
